Serine biosynthesis in Ferribacterium limneticum 77

Genome GCF_020510565.1 (Betaproteobacteria); 4 of 4 orthologous groups present.

- SerA, Phosphoglycerate dehydrogenase (COG0111; EC 1.1.1.95): KI610_RS06895 (WP_226497920.1, 315 aa)
  (2R)-3-phosphoglycerate + NAD(+) = 3-phosphooxypyruvate + NADH + H(+)
- SerC, Phosphoserine aminotransferase (COG1932; EC 2.6.1.52): KI610_RS16085 (WP_226495964.1, 361 aa)
  (1) O-phospho-L-serine + 2-oxoglutarate = 3-phosphooxypyruvate + L-glutamate. (2) 4-(phosphooxy)-L-threonine + 2-oxoglutarate = (R)-3-hydroxy-2-oxo-4-phosphooxybutanoate + L-glutamate
- SerB, Phosphoserine phosphatase (COG0560; EC 3.1.3.3): KI610_RS00375 (WP_226496756.1, 203 aa), KI610_RS07090 (WP_226497956.1, 222 aa), KI610_RS11345 (WP_226495081.1, 281 aa)
  (1) O-phospho-L-serine + H2O = L-serine + phosphate. (2) O-phospho-D-serine + H2O = D-serine + phosphate
- GlyA, Glycine/serine hydroxymethyltransferase (COG0112; EC 2.1.2.1): KI610_RS16815 (WP_226496096.1, 416 aa)
  (6R)-5,10-methylene-5,6,7,8-tetrahydrofolate + glycine + H2O = (6S)-5,6,7,8-tetrahydrofolate + L-serine
